Mismatch repair - Bos taurus (cow)
KEGG pathway bta03430
Organism: Bos taurus (cow) (Eukaryotes > Animals > Mammals > Artiodactyla)
Derived from the reference map by orthology, which does not show that the pathway is active here.
Class: Genetic Information Processing > Replication and repair

DNA mismatch repair (MMR) is a highly conserved biological pathway that plays a key role in maintaining genomic stability. MMR corrects DNA mismatches generated during DNA replication, thereby preventing mutations from becoming permanent in dividing cells. MMR also suppresses homologous recombination and was recently shown to play a role in DNA damage signaling. Defects in MMR are associated with genome-wide instability, predisposition to certain types of cancer including HNPCC, resistance to certain chemotherapeutic agents, and abnormalities in meiosis and sterility in mammalian systems. The Escherichia coli MMR pathway has been extensively studied and is well characterized. In E. coli, the mismatch-activated MutS-MutL-ATP complex licenses MutH to incise the nearest unmethylated GATC sequence. UvrD and an exonuclease generate a gap. This gap is filled by pol III and DNA ligase. The GATC sites are then methylated by Dam. Several human MMR proteins have been identified based on their homology to E. coli MMR proteins. These include human homologs of MutS and MutL. Although E. coli MutS and MutL proteins are homodimers, human MutS and MutL homologs are heterodimers. The role of hemimethylated dGATC sites as a signal for strand discrimination is not conserved from E. coli to human. Human MMR is presumed to be nick-directed in vivo, and is thought to discriminate daughter and template strands using a strand-specific nick.

Genes:
- POLD1 (281990): DNA polymerase delta catalytic subunit [K02327; EC 2.7.7.7]
- POLD2 (281991): DNA polymerase delta subunit 2 [K02328]
- SSBP1 (515765): single-stranded DNA binding protein 1 [K03111]
- POLD3 (537616): DNA polymerase delta subunit 3 [K03504]
- POLD4 (617899): DNA polymerase delta subunit 4 [K03505]
- PCNA (515499): proliferating cell nuclear antigen [K04802]
- RPA1 (504844): replication protein A 70 kDa DNA-binding subunit [K07466]
- MLH1 (533652): DNA mismatch repair protein Mlh1 [K08734]
- MSH2 (533115): DNA mismatch repair protein Msh2 [K08735]
- MSH3 (616744): DNA mismatch repair protein Msh3 [K08736]
- MSH6 (540526): DNA mismatch repair protein Msh6 [K08737]
- MLH3 (786279): DNA mismatch repair protein Mlh3 isoform X1 [K08739]
- RPA2 (507912): replication protein A 32 kDa subunit [K10739]
- RPA3 (512754): replication protein A 14 kDa subunit [K10740]
- RPA4 (104971312): LOW QUALITY PROTEIN: replication protein A 30 kDa subunit [K10741]
- EXO1 (506390): exonuclease 1 [K10746; EC 3.1.-.-]
- LIG1 (100124507): DNA ligase 1 [K10747; EC 6.5.1.1, 6.5.1.6, 6.5.1.7]
- RFC1 (514842): replication factor C subunit 1 isoform X1 [K10754]
- RFC4 (504637): replication factor C subunit 4 [K10755]
- RFC2 (508652): replication factor C subunit 2 [K10755]
- RFC5 (508389): replication factor C subunit 5 [K10756]
- RFC3 (515602): replication factor C subunit 3 [K10756]
- PMS2 (527039): mismatch repair endonuclease PMS2 [K10858]
